Organism: Rhodosalinus halophilus. Proteins placed by automatic annotation (unreviewed entries).

Sub-pathway: acetyl-CoA from acetate
Step 1 of 2: acetate kinase (EC 2.7.2.1). Genes: ackA (DRV85_16680, A0A365U6D3)
  acetate + ATP = acetyl phosphate + ADP [RHEA:11352]

Pathway: acetyl-CoA biosynthesis (metabolic intermediate biosynthesis) in Rhodosalinus halophilus.
